Organism: Pradoshia eiseniae. Proteins placed by automatic annotation (unreviewed entries).

Member: molybdopterin molybdotransferase (EC 2.10.1.1). Genes: CYL18_09120 (A0A2S7N092)
  adenylyl-molybdopterin + molybdate = Mo-molybdopterin + AMP + H(+) [RHEA:35047]
Member: GTP 3',8-cyclase (EC 4.1.99.22). Genes: moaA (CYL18_09130, A0A2S7N0D9)
  GTP + AH2 + S-adenosyl-L-methionine = (8S)-3',8-cyclo-7,8-dihydroguanosine 5'-triphosphate + 5'-deoxyadenosine + L-methionine + A + H(+) [RHEA:49576]
Member: cyclic pyranopterin monophosphate synthase (EC 4.6.1.17). Genes: moaC (CYL18_16045, A0A2S7MWG3)
  (8S)-3',8-cyclo-7,8-dihydroguanosine 5'-triphosphate = cyclic pyranopterin phosphate + diphosphate [RHEA:49580]
Other members. Genes: CYL18_13290 (A0A2S7MXV2), moaD (CYL18_05500, A0A2S7N238)

Pathway: molybdopterin biosynthesis (cofactor biosynthesis) in Pradoshia eiseniae.
